Oxidative phosphorylation - Vermiphilus pyriformis
KEGG pathway vpm00190
Organism: Vermiphilus pyriformis (Prokaryotes > Bacteria > Bacteria incertae sedis > Vermiphilus)
Projected from a reference pathway through KEGG orthologs, so not all of it need apply to this organism.
Class: Metabolism > Energy metabolism

## Genes
atpA (KG892_04360): F0F1 ATP synthase subunit alpha [K02111; EC 7.1.2.2, 7.2.2.1]
atpD (KG892_02855): F0F1 ATP synthase subunit beta [K02112; EC 7.1.2.2, 7.2.2.1]
KG892_04830: F0F1 ATP synthase subunit gamma [K02115]
atpH (KG892_04355): ATP synthase F1 subunit delta [K02113]
KG892_02860: hypothetical protein [K02114]
atpB (KG892_01965): F0F1 ATP synthase subunit A [K02108]
KG892_04340: ATP synthase F0 subunit C [K02110]
